Beta-ketoadipate pathway in Klebsiella pneumoniae subsp. pneumoniae MGH 78578

Class: Aromatic compound metabolism. Proteins placed by automatic annotation (unreviewed entries).

Sub-pathway: 5-oxo-4,5-dihydro-2-furylacetate from catechol
Step 1 of 3: catechol 1,2-dioxygenase (EC 1.13.11.1). Genes: KPN_01873 (A6T9N3)
  catechol + O2 = cis,cis-muconate + 2 H(+) [RHEA:23852]
Step 3 of 3: muconolactone Delta-isomerase (EC 5.3.3.4). Genes: KPN_01874 (A6T9N4)
  (S)-muconolactone = (4,5-dihydro-5-oxofuran-2-yl)-acetate [RHEA:12348]
